Cysteine and methionine metabolism - Paenibacillus tianjinensis
KEGG pathway ptj00270
Organism: Paenibacillus tianjinensis (Prokaryotes > Bacteria > Bacilli > Paenibacillus)
The steps and any description are KEGG's general ones. This genome's genes are matched to them by orthology.
Class: Metabolism > Amino acid metabolism

Cysteine and methionine are sulfur-containing amino acids. Cysteine is synthesized from serine through different pathways in different organism groups. In bacteria and plants, cysteine is converted from serine (via acetylserine) by transfer of hydrogen sulfide. In animals, methionine-derived homocysteine is used as sulfur source and its condensation product with serine (cystathionine) is converted to cysteine. Cysteine is metabolized to pyruvate in multiple routes. Methionine is an essential amino acid, which animals cannot synthesize. In bacteria and plants, methionine is synthesized from aspartate. S-Adenosylmethionine (SAM), synthesized from methionine and ATP, is a methyl group donor in many important transfer reactions including DNA methylation for regulation of gene expression. SAM may also be used to regenerate methionine in the methionine salvage pathway.

[Methionine biosynthesis, aspartate => homoserine => methionine (module M00017, complete in this genome)]
Step 1: L-Aspartate => 4-Phospho-L-aspartate. ATP + L-Aspartate <=> ADP + 4-Phospho-L-aspartate (R00480, EC 2.7.2.4). Catalysed by aspartate kinase: dapG (JRJ22_16420), JRJ22_20455.
Step 2: 4-Phospho-L-aspartate => L-Aspartate 4-semialdehyde. L-Aspartate 4-semialdehyde + Orthophosphate + NADP+ <=> 4-Phospho-L-aspartate + NADPH + H+ (R02291, EC 1.2.1.11). Catalysed by aspartate-semialdehyde dehydrogenase: asd (JRJ22_11445).
Step 3: L-Aspartate 4-semialdehyde <=> L-Homoserine. L-Homoserine + NAD+ <=> L-Aspartate 4-semialdehyde + NADH + H+ (R01773, EC 1.1.1.3). Catalysed by homoserine dehydrogenase: JRJ22_23010. Alternatively: L-Homoserine + NADP+ <=> L-Aspartate 4-semialdehyde + NADPH + H+ (R01775, EC 1.1.1.3). Catalysed by homoserine dehydrogenase: JRJ22_23010.
Step 4: L-Homoserine <=> O-Succinyl-L-homoserine. Succinyl-CoA + L-Homoserine <=> CoA + O-Succinyl-L-homoserine (R01777, EC 2.3.1.46). Catalysed by homoserine O-succinyltransferase/O-acetyltransferase: metA (JRJ22_07900).
Step 5: O-Succinyl-L-homoserine => L-Cystathionine. O-Succinyl-L-homoserine + L-Cysteine <=> L-Cystathionine + Succinate (R03260, EC 2.5.1.48). Catalysed by cystathionine gamma-synthase: JRJ22_07905.
Step 6: From the product of step 3: L-Homoserine => O-Phospho-L-homoserine. ATP + L-Homoserine <=> ADP + O-Phospho-L-homoserine (R01771, EC 2.7.1.39). Catalysed by homoserine kinase: JRJ22_23005.
Step 7: O-Phospho-L-homoserine => L-Cystathionine. Reaction R13363. No gene is listed for this step.
Step 8: L-Cystathionine => L-Homocysteine. L-Cystathionine + H2O <=> L-Homocysteine + Ammonia + Pyruvate (R01286, EC 4.4.1.13). Catalysed by cysteine-S-conjugate beta-lyase: JRJ22_09325.
Step 9: L-Homocysteine => L-Methionine. 5-Methyltetrahydrofolate + L-Homocysteine <=> Tetrahydrofolate + L-Methionine (R00946, EC 2.1.1.13). Catalysed by 5-methyltetrahydrofolate--homocysteine methyltransferase: metH (JRJ22_15030); methionine synthase / methylenetetrahydrofolate reductase (NADH): JRJ22_11015. Alternatively: 5-Methyltetrahydropteroyltri-L-glutamate + L-Homocysteine <=> Tetrahydropteroyltri-L-glutamate + L-Methionine (R04405, EC 2.1.1.14). Catalysed by 5-methyltetrahydropteroyltriglutamate--homocysteine methyltransferase: metE (JRJ22_20715).

[Cysteine biosynthesis, serine => cysteine (module M00021, complete in this genome)]
Step 1: L-Serine <=> O-Acetyl-L-serine. L-Serine + Acetyl-CoA <=> O-Acetyl-L-serine + CoA (R00586, EC 2.3.1.30). Catalysed by serine O-acetyltransferase: cysE (JRJ22_26340).
Step 2: O-Acetyl-L-serine + Hydrogen sulfide => L-Cysteine. O-Acetyl-L-serine + Hydrogen sulfide <=> L-Cysteine + Acetate (R00897, EC 2.5.1.47). Catalysed by cysteine synthase: cysK (JRJ22_00335), cysK (JRJ22_10400).

[Methionine degradation (module M00035, partly present)]
Step 1: L-Methionine => S-Adenosyl-L-methionine. Orthophosphate + Diphosphate + S-Adenosyl-L-methionine <=> ATP + L-Methionine + H2O (R00177, EC 2.5.1.6). Catalysed by S-adenosylmethionine synthetase: JRJ22_26980.
Step 2: S-Adenosyl-L-methionine => S-Adenosyl-L-homocysteine. S-Adenosyl-L-methionine + DNA cytosine <=> S-Adenosyl-L-homocysteine + 5-Methylcytosine in DNA (R04858, EC 2.1.1.37). Catalysed by DNA (cytosine-5)-methyltransferase 1: JRJ22_19135, JRJ22_19735.
Step 3: S-Adenosyl-L-homocysteine => L-Homocysteine. S-Adenosyl-L-homocysteine + H2O <=> Adenosine + L-Homocysteine (R00192, EC 3.13.2.1). Catalysed by adenosylhomocysteinase: JRJ22_21865.
Step 4: L-Serine + L-Homocysteine => L-Cystathionine. Reaction R01290. No gene is listed for this step.

[Cysteine biosynthesis, methionine => cysteine (module M00609, partly present)]
Step 1: L-Methionine => S-Adenosyl-L-methionine. Reaction R00177 (JRJ22_26980), as in step 1 of module M00035.
Step 2: S-Adenosyl-L-methionine => S-Adenosyl-L-homocysteine. Reaction R10404. No gene is listed for this step.
Step 3: S-Adenosyl-L-homocysteine => S-Ribosyl-L-homocysteine. S-Adenosyl-L-homocysteine + H2O <=> S-Ribosyl-L-homocysteine + Adenine (R00194, EC 3.2.2.9). Catalysed by adenosylhomocysteine nucleosidase: JRJ22_05275, JRJ22_10820.
Step 4: S-Ribosyl-L-homocysteine => L-Homocysteine. S-Ribosyl-L-homocysteine <=> (S)-4,5-Dihydroxypentane-2,3-dione + L-Homocysteine (R01291, EC 4.4.1.21). Catalysed by S-ribosylhomocysteine lyase: JRJ22_05245.
Step 5: L-Homocysteine => L-Cystathionine. Reaction R10305. No gene is listed for this step.
Step 6: L-Cystathionine <=> L-Cysteine. Reaction R01001. No gene is listed for this step.

[Further reactions]
* 5'-Methylthioadenosine => 5-Methylthio-D-ribose. 5'-Methylthioadenosine + H2O <=> Adenine + 5-Methylthio-D-ribose (R01401, EC 3.2.2.9). Catalysed by adenosylhomocysteine nucleosidase: JRJ22_05275, JRJ22_10820.
* 5'-Methylthioadenosine => S-Methyl-5-thio-D-ribose 1-phosphate. 5'-Methylthioadenosine + Orthophosphate <=> Adenine + S-Methyl-5-thio-D-ribose 1-phosphate (R01402, EC 2.4.2.28). Catalysed by purine-nucleoside/S-methyl-5'-thioadenosine phosphorylase / adenosine deaminase: pgeF (JRJ22_21760).
* 4-Methylthio-2-oxobutanoic acid <=> L-Methionine. L-Glutamine + 4-Methylthio-2-oxobutanoic acid <=> 2-Oxoglutaramate + L-Methionine (R12507, EC 2.6.1.117). Catalysed by L-glutamine---4-(methylsulfanyl)-2-oxobutanoate aminotransferase: JRJ22_02130, JRJ22_05255.
* Methanethiol => L-Methionine. O-Acetyl-L-homoserine + Methanethiol <=> L-Methionine + Acetate (R00651, EC 2.5.1.49). Catalysed by O-acetylhomoserine (thiol)-lyase: JRJ22_25545.
* 5'-Methylthioadenosine => 5'-S-Methyl-5'-thioinosine. 5'-Methylthioadenosine + H2O <=> 5'-S-Methyl-5'-thioinosine + Ammonia (R09660, EC 3.5.4.31). Catalysed by 5-methylthioadenosine/S-adenosylhomocysteine deaminase: JRJ22_04450, JRJ22_17930, JRJ22_23910.
* S-Inosyl-L-homocysteine => S-Adenosyl-L-homocysteine. S-Adenosyl-L-homocysteine + H2O <=> S-Inosyl-L-homocysteine + Ammonia (R00193, EC 3.5.4.28). Catalysed by 5-methylthioadenosine/S-adenosylhomocysteine deaminase: JRJ22_04450, JRJ22_17930, JRJ22_23910.
* L-Homoserine => O-Acetyl-L-homoserine. Acetyl-CoA + L-Homoserine <=> CoA + O-Acetyl-L-homoserine (R01776, EC 2.3.1.31). Catalysed by homoserine O-succinyltransferase/O-acetyltransferase: metA.
* O-Acetyl-L-homoserine => L-Homocysteine. O-Acetyl-L-homoserine + Hydrogen sulfide <=> L-Homocysteine + Acetate (R01287, EC 2.5.1.49). Catalysed by O-acetylhomoserine (thiol)-lyase: JRJ22_25545.
* O-Acetyl-L-homoserine => L-Homocysteine. O-Acetyl-L-homoserine + Thiosulfate + Thioredoxin + H+ <=> L-Homocysteine + Sulfite + Thioredoxin disulfide + Acetate (R02026). Catalysed by cystathionine gamma-synthase: JRJ22_07905; O-acetylhomoserine (thiol)-lyase: JRJ22_25545.
* O-Acetyl-L-homoserine => L-Cystathionine. O-Acetyl-L-homoserine + L-Cysteine <=> L-Cystathionine + Acetate (R03217, EC 2.5.1.48). Catalysed by cystathionine gamma-synthase: JRJ22_07905.
* O-Succinyl-L-homoserine => 2-Oxobutanoate. O-Succinyl-L-homoserine + H2O <=> 2-Oxobutanoate + Succinate + Ammonia (R00999, EC 2.5.1.48). Catalysed by cystathionine gamma-synthase: JRJ22_07905.
* 2-Oxobutanoate <=> (S)-2-Aminobutanoate. (S)-2-Aminobutanoate + 2-Oxoglutarate <=> 2-Oxobutanoate + L-Glutamate (R10991, EC 2.6.1.42). Catalysed by branched-chain amino acid aminotransferase: ilvE (JRJ22_22995).
* (S)-2-Aminobutanoate => gamma-L-Glutamyl-L-2-aminobutyrate. ATP + L-Glutamate + (S)-2-Aminobutanoate <=> ADP + Orthophosphate + gamma-L-Glutamyl-L-2-aminobutyrate (R10993, EC 6.3.2.2). Catalysed by glutamate---cysteine ligase: gshAB (JRJ22_14000).
* O-Succinyl-L-homoserine => L-Homocysteine. O-Succinyl-L-homoserine + Hydrogen sulfide <=> L-Homocysteine + Succinate (R01288, EC 2.5.1.48). Catalysed by cystathionine gamma-synthase: JRJ22_07905.
* L-Cysteine <=> Pyruvate. L-Cysteine + H2O <=> Hydrogen sulfide + Pyruvate + Ammonia (R00782, EC 4.4.1.13). Catalysed by cysteine-S-conjugate beta-lyase: JRJ22_09325.
* Mercaptopyruvate => 3-Mercaptolactate. 3-Mercaptolactate + NAD+ <=> Mercaptopyruvate + NADH + H+ (R03104, EC 1.1.1.27). Catalysed by L-lactate dehydrogenase: JRJ22_14590.
* Mercaptopyruvate => Pyruvate. Mercaptopyruvate + Thioredoxin <=> Hydrogen sulfide + Pyruvate + Thioredoxin disulfide (R03105, EC 2.8.1.2). Catalysed by thiosulfate/3-mercaptopyruvate sulfurtransferase: JRJ22_11865.
* L-Cysteine <=> D-Cysteine (R00903, EC 5.1.1.10). Catalysed by amino-acid racemase: JRJ22_21035.
* L-Cystine => Thiocysteine. L-Cystine + H2O <=> Pyruvate + Ammonia + Thiocysteine (R02408, EC 4.4.1.13). Catalysed by cysteine-S-conjugate beta-lyase: JRJ22_09325.
* O-Phospho-L-serine <=> 3-Phosphonooxypyruvate. O-Phospho-L-serine + 2-Oxoglutarate <=> 3-Phosphonooxypyruvate + L-Glutamate (R04173, EC 2.6.1.52). Catalysed by phosphoserine aminotransferase: serC (JRJ22_08010).
* 3-Phosphonooxypyruvate <=> 3-Phospho-D-glycerate. 3-Phospho-D-glycerate + NAD+ <=> 3-Phosphonooxypyruvate + NADH + H+ (R01513, EC 1.1.1.95). Catalysed by D-3-phosphoglycerate dehydrogenase / 2-oxoglutarate reductase: JRJ22_18305.
* O-Phospho-L-serine => L-Cysteine. O-Phospho-L-serine + Hydrogen sulfide <=> L-Cysteine + Orthophosphate (R07274, EC 2.5.1.47). Catalysed by cysteine synthase: cysK.
* L-Methionine S-oxide => L-Methionine. L-Methionine + Thioredoxin disulfide + H2O <=> L-Methionine S-oxide + Thioredoxin (R02025, EC 1.8.4.14). Catalysed by L-methionine (R)-S-oxide reductase: JRJ22_02255.
* (2R)-3-Sulfolactate <=> 3-Sulfopyruvate. (2R)-3-Sulfolactate + NAD+ <=> 3-Sulfopyruvate + NADH + H+ (R07136, EC 1.1.1.37). Catalysed by malate dehydrogenase: mdh (JRJ22_08895).

[Compounds on the reference map, across all species]
S-Adenosyl-L-methionine; S-Adenosyl-L-homocysteine; Pyruvate; L-Alanine; L-Aspartate; Glutathione; Sulfate; L-Serine; L-Methionine; Sulfite; L-Cysteine; 2-Oxobutanoate; L-Homocysteine; 5'-Methylthioadenosine; 3-Phospho-D-glycerate; L-Homoserine; Hydrogen sulfide; Methanethiol; L-Aspartate 4-semialdehyde; L-Cystine; L-Cysteate; 3-Sulfino-L-alanine; D-Cysteine; Mercaptopyruvate; O-Acetyl-L-serine; O-Phospho-L-serine; O-Acetyl-L-homoserine; O-Succinyl-L-homoserine; S-Adenosylmethioninamine; 4-Methylthio-2-oxobutanoic acid; 1-Aminocyclopropane-1-carboxylate; L-Homocystine; Thiocysteine; Dehydroalanine; L-Cystathionine; (S)-2-Aminobutanoate; L-Methionine S-oxide; 4-Phospho-L-aspartate; 5-Methylthio-D-ribose; N-Formylmethionine; 3-Phosphonooxypyruvate; S-Inosyl-L-homocysteine; S-Ribosyl-L-homocysteine; S-Methyl-5-thio-D-ribose 1-phosphate; S-Methyl-5-thio-D-ribulose 1-phosphate; Nicotianamine; Aminoacyl-L-methionine; S-Glutathionyl-L-cysteine; 3-Sulfinylpyruvate; 3-Sulfopyruvate; 3-Mercaptolactate; S-Sulfo-L-cysteine; Ethylene; 3-(Methylthio)propanoate; Sulfur dioxide; 1-Deoxy-D-xylulose 5-phosphate; HSO3-; (S)-3-Sulfolactate; (2R)-3-Sulfolactate; 1,2-Dihydroxy-5-(methylthio)pent-1-en-3-one; 2,3-Diketo-5-methylthiopentyl-1-phosphate; 2-Hydroxy-3-keto-5-methylthiopentenyl-1-phosphate; N-Acyl-L-homoserine lactone; 5'-S-Methyl-5'-thioinosine; gamma-L-Glutamyl-L-2-aminobutyrate; Ophthalmate; S-Methyl-1-thio-D-xylulose 5-phosphate

[Modules complete in this genome]
* Cysteine biosynthesis, serine => cysteine (M00021)
* Methionine biosynthesis, aspartate => homoserine => methionine (M00017)

[Related pathways]
* Glycolysis / Gluconeogenesis; Alanine, aspartate and glutamate metabolism; Glycine, serine and threonine metabolism; Valine, leucine and isoleucine biosynthesis; Taurine and hypotaurine metabolism; Glutathione metabolism; Pyruvate metabolism; Propanoate metabolism; Pantothenate and CoA biosynthesis; Terpenoid backbone biosynthesis; Sulfur metabolism
